Organism: Durio zibethinus
Source: MapMan bin assignment (PLAZA 5.0)

Genes assigned to this bin (6):
Duzib052G1006, Duzib132G1225, Duzib150G1288, Duzib168G1456, Duzib248G1179, Duzib248G1682

MapMan bin: Clade-specific metabolism > Brassicaceae > glucosinolate biosynthesis > gamma-glutamyl peptidase
Identifier: 30.1.1.7
Parent bin: Clade-specific metabolism > Brassicaceae > glucosinolate biosynthesis
